Lipopolysaccharide biosynthesis in Oxalicibacterium faecigallinarum

Class: Bacterial outer membrane biogenesis. Proteins placed by automatic annotation (unreviewed entries).

Member: 3-deoxy-8-phosphooctulonate synthase (EC 2.5.1.55). Genes: kdsA (GCM10008066_26920, A0A8J3F3V3)
  D-arabinose 5-phosphate + phosphoenolpyruvate + H2O = 3-deoxy-alpha-D-manno-2-octulosonate-8-phosphate + phosphate [RHEA:14053]
